Pathway: Ascorbate and aldarate metabolism - Pseudogemmatithrix spongiicola
KEGG pathway pspc00053
Organism: Pseudogemmatithrix spongiicola (Prokaryotes > Bacteria > Gemmatimonadota > Pseudogemmatithrix)
Projected from a reference pathway through KEGG orthologs, so not all of it need apply to this organism.
Only part of this genome's gene assignments is listed here.
Class: Metabolism > Carbohydrate metabolism

## Reactions
D-Glucuronolactone <=> D-Glucarate. D-Glucuronolactone + NAD+ + 2 H2O <=> D-Glucarate + NADH + H+ (R02957, EC 1.2.1.3). Catalysed by aldehyde dehydrogenase (NAD+): Strain318_001290.
2,5-Dioxopentanoate <=> 2-Oxoglutarate. 2,5-Dioxopentanoate + NADP+ + H2O <=> 2-Oxoglutarate + NADPH + H+ (R00264, EC 1.2.1.3). Catalysed by aldehyde dehydrogenase (NAD+): Strain318_001290.
